Biosynthesis of siderophore group nonribosomal peptides - Mycobacterium kiyosense
KEGG pathway mky01053
Organism: Mycobacterium kiyosense (Prokaryotes > Bacteria > Actinomycetota > Mycobacterium)
Projected from a reference pathway through KEGG orthologs, so not all of it need apply to this organism.
Only part of this genome's gene assignments is listed here.
Class: Metabolism > Metabolism of terpenoids and polyketides

[Reactions]
- Chorismate <=> Isochorismate (R01717, EC 5.4.4.2). Catalysed by isochorismate synthase: menF (IWGMT90018_13870).
- Isochorismate => Salicylate. Isochorismate <=> Salicylate + Pyruvate (R06602, EC 4.2.99.21). Catalysed by salicylate synthetase: mbtI (IWGMT90018_20960).

[Other genes on the map]
- mbtA (IWGMT90018_21070): mycobactin salicyl-AMP ligase [K04787; EC 6.3.2.-]
- IWGMT90018_21160: putative peptide synthetase MbtF [K04792]
- mbtG (IWGMT90018_21080): mycobactin lysine-N-oxygenase [K04793]
